Organism: Limimaricola cinnabarinus. Proteins placed by automatic annotation (unreviewed entries).

Sub-pathway: glycine from L-threonine
Step 2 of 2: glycine C-acetyltransferase (EC 2.3.1.29). Genes: kbl (CJ301_15135, A0A2G1MD91)
  glycine + acetyl-CoA = (2S)-2-amino-3-oxobutanoate + CoA [RHEA:20736]

Pathway: L-threonine degradation via oxydo-reductase pathway (amino-acid degradation) in Limimaricola cinnabarinus.
